One subsystem of Gut microbiome atlas model msp_0314, a genome-scale metabolic model of unclassified Christensenellaceae-Catabacteriaceae (metagenomic species pangenome msp_0314): 10 reactions.
The model file names no subsystems; reactions are grouped by the subsystem or pathway that their identifiers have in BiGG, VMH, KEGG or MetaCyc, so a group may be only a fragment of its pathway.

1. ATP:pyruvate,orthophosphate phosphotransferase, EC 2.7.9.1
   PPi + AMP + Phosphoenolpyruvate -> ATP + Phosphate + Pyruvate + H+  (cytosol)

2. Acetyl-CoA:formate C-acetyltransferase, EC 2.3.1.54
   CoA + Pyruvate -> Acetyl-CoA + Formate  (cytosol)

3. (S)-Malate:NADP+ oxidoreductase(oxaloacetate-decarboxylating), EC 1.1.1.38, 1.1.1.39, 1.1.1.40, 4.1.1.3
   NAD + L-Malate <-> NADH + CO2 + Pyruvate  (cytosol)

4. (S)-Malate:NADP+ oxidoreductase(oxaloacetate-decarboxylating), EC 1.1.1.38, 1.1.1.39, 1.1.1.40, 4.1.1.3
   NADP + L-Malate <-> NADPH + CO2 + Pyruvate  (cytosol)

5. Oxaloacetate carboxy-lyase, EC 4.1.1.3
   Oxaloacetate + H+ -> CO2 + Pyruvate  (cytosol)

6. Acetyl adenylate:CoA ligase (AMP-forming), EC 6.2.1.1
   CoA + Acetyl adenylate -> AMP + Acetyl-CoA  (cytosol)

7. Acetate:CoA ligase (AMP-forming), EC 6.2.1.1
   PPi + Acetyl adenylate -> ATP + Acetate + H+  (cytosol)

8. S-(2-Hydroxyacyl)glutathione hydrolase, EC 3.1.2.6
   H2O + (R)-S-Lactoylglutathione -> GSH + H+ + D-Lactate  (cytosol)

9. NTP:pyruvate O2-phosphotransferase, EC 2.7.1.40
   Phosphoenolpyruvate + NDP -> Pyruvate + NTP  (cytosol)

10. (R)-S-Lactoylglutathione methylglyoxal-lyase (isomerizing), EC 4.4.1.5
   (R)-S-Lactoylglutathione -> GSH + 2-Oxopropanal  (cytosol)

Subsystem: Pyruvate metabolism